L-homocysteine biosynthesis in Caballeronia zhejiangensis

Class: Amino-acid biosynthesis. Proteins placed by automatic annotation (unreviewed entries).

Sub-pathway: L-homocysteine from S-adenosyl-L-homocysteine
Step 1 of 1: adenosylhomocysteinase (EC 3.13.2.1). Genes: ahcY (BG60_17985, A0A656QBT1)
  S-adenosyl-L-homocysteine + H2O = L-homocysteine + adenosine [RHEA:21708]
